Protoporphyrin-IX biosynthesis in Christiangramia aestuarii

Class: Porphyrin-containing compound metabolism. Proteins placed by automatic annotation (unreviewed entries).

Sub-pathway: 5-aminolevulinate from L-glutamyl-tRNA(Glu)
Step 1 of 2: glutamyl-tRNA reductase (EC 1.2.1.70). Genes: hemA (FLP08_11930, A0A7K1LR63)
  (S)-4-amino-5-oxopentanoate + tRNA(Glu) + NADP(+) = L-glutamyl-tRNA(Glu) + NADPH + H(+) [RHEA:12344]
Step 2 of 2: glutamate-1-semialdehyde 2,1-aminomutase (EC 5.4.3.8). Genes: hemL (FLP08_05885, A0A7K1LMQ8)
  (S)-4-amino-5-oxopentanoate = 5-aminolevulinate [RHEA:14265]

Sub-pathway: coproporphyrinogen-III from 5-aminolevulinate
Step 1 of 4: porphobilinogen synthase (EC 4.2.1.24). Genes: hemB (FLP08_11955, A0A7K1LRQ2)
  2 5-aminolevulinate = porphobilinogen + 2 H2O + H(+) [RHEA:24064]
Step 4 of 4: uroporphyrinogen decarboxylase (EC 4.1.1.37). Genes: hemE (FLP08_11945, A0A7K1LR54)
  uroporphyrinogen III + 4 H(+) = coproporphyrinogen III + 4 CO2 [RHEA:19865]

Sub-pathway: protoporphyrinogen-IX from coproporphyrinogen-III (AdoMet route)
Step 1 of 1: coproporphyrinogen dehydrogenase (EC 1.3.98.3). Genes: hemN (FLP08_10885, A0A7K1LR42)
  coproporphyrinogen III + 2 S-adenosyl-L-methionine = protoporphyrinogen IX + 2 5'-deoxyadenosine + 2 L-methionine + 2 CO2 [RHEA:15425]

Sub-pathway: protoporphyrin-IX from protoporphyrinogen-IX
Step 1 of 1. Genes: FLP08_11905 (A0A7K1LRP2)
  protoporphyrinogen IX + 3 A = protoporphyrin IX + 3 AH2 [RHEA:62000]
